# beta-Lactam resistance - Corynebacterium lizhenjunii
KEGG pathway cliz01501
Organism: Corynebacterium lizhenjunii (Prokaryotes > Bacteria > Actinomycetota > Corynebacterium)
Derived from the reference map by orthology, which does not show that the pathway is active here.
Class: Human Diseases > Drug resistance: antimicrobial

The beta-lactam antibiotics are the most widely used group of antibiotics, which exert their effect by interfering with the structural crosslinking of peptidoglycans in bacterial cell walls. Over the past decades, a rapid increase in the number of beta-lactam-resistant clinical isolates is observed. Bacterial resistance to beta-lactam antibiotics can be achieved by any of the following strategies: producing inactivating enzymes called beta-lactamases, altering the beta-lactam targets of penicillin-binding proteins (PBPs), reducing transport of beta-lactams into the periplasmic space via changes in porins, and using the mechanisms for exclusion of beta-lactams by way of efflux pumps. Resistance may result from intrinsic properties of organisms, through gene mutations, and through plasmid- and transposon-specified genes.

Interactions and regulation (reference wiring, genes placed by orthology):
- Key: -> activation, -| inhibition, => induced expression, =| repressed expression, --- binding, -+- dissociation, ..> indirect effect, -/- lost interaction, ... state change.
- beta-Lactam antibiotics -| G7Y31_08050 [ftsI]
- beta-Lactam antibiotics -> G7Y31_01025 [oppA] group (G7Y31_01025 [oppA], G7Y31_01020 [oppB], G7Y31_01015 [oppC], G7Y31_01010 [oppF]) (indirect effect)
- G7Y31_01025 [oppA] group -> G7Y31_10850 [nagZ] (indirect effect)

Genes:
- G7Y31_10850: glycoside hydrolase family 3 protein [K01207; EC 3.2.1.52]
- G7Y31_01025: ABC transporter substrate-binding protein [K15580]
- G7Y31_01020: ABC transporter permease [K15581]
- G7Y31_01015: ABC transporter permease [K15582]
- G7Y31_01010: ABC transporter ATP-binding protein [K10823]
- G7Y31_08050: penicillin-binding protein 2 [K03587; EC 3.4.16.4]
